Glycolysis in Caloranaerobacter azorensis T3-1

Genome GCF_010669085.1 (Tissierellia); 9 of 18 orthologous groups present.

- Pgi, Glucose-6-phosphate isomerase (COG0166; EC 5.3.1.9): G3A45_RS12505 (WP_163235971.1, 448 aa)
  alpha-D-glucose 6-phosphate = beta-D-fructose 6-phosphate
- PfkA, 6-phosphofructokinase, ATP- or PPi-dependent (COG0205; EC 2.7.1.11;EC 2.7.1.90): G3A45_RS05950 (WP_035162929.1, 319 aa)
  beta-D-fructose 6-phosphate + ATP = beta-D-fructose 1,6-bisphosphate + ADP + H(+); beta-D-fructose 6-phosphate + diphosphate = beta-D-fructose 1,6-bisphosphate + phosphate + H(+)
- Fba, Fructose bisphosphate aldolase, class II (COG0191; EC 4.1.2.13): G3A45_RS10025 (WP_163235411.1, 285 aa), G3A45_RS10580 (WP_163235490.1, 283 aa)
  beta-D-fructose 1,6-bisphosphate = D-glyceraldehyde 3-phosphate + dihydroxyacetone phosphate
- TpiA, Triosephosphate isomerase (COG0149; EC 5.3.1.1): G3A45_RS03245 (WP_073195311.1, 248 aa)
  D-glyceraldehyde 3-phosphate = dihydroxyacetone phosphate
- GapA, Glyceraldehyde-3-phosphate dehydrogenase (COG0057; EC 1.2.1.12): G3A45_RS03255 (WP_035163541.1, 337 aa)
  D-glyceraldehyde 3-phosphate + phosphate + NAD(+) = (2R)-3-phospho-glyceroyl phosphate + NADH + H(+)
- Pgk, 3-phosphoglycerate kinase (COG0126; EC 2.7.2.3): G3A45_RS03250 (WP_073195310.1, 397 aa)
  (2R)-3-phosphoglycerate + ATP = (2R)-3-phospho-glyceroyl phosphate + ADP
- GpmI, Phosphoglycerate mutase, BPG-independent (COG0696; EC 5.4.2.12): G3A45_RS03240 (WP_163234492.1, 510 aa)
  (2R)-2-phosphoglycerate = (2R)-3-phosphoglycerate
- Eno, Enolase (COG0148; EC 4.2.1.11): G3A45_RS03235 (WP_035163537.1, 429 aa)
  (2R)-2-phosphoglycerate = phosphoenolpyruvate + H2O
- PykF, Pyruvate kinase (COG0469; EC 2.7.1.40): G3A45_RS05945 (WP_163234834.1, 585 aa)
  pyruvate + ATP = phosphoenolpyruvate + ADP + H(+)
Not found in this genome: Glk (COG0837), Hxk (COG5026), OxdD (COG2140), RbsK (COG0524), Pfk2 (COG4809), Fba1 (COG3588), FbaB (COG1830), GpmA (COG0588), ApgM (COG3635)
